L-phenylalanine biosynthesis in Mangrovibacterium diazotrophicum

Class: Amino-acid biosynthesis. Proteins placed by automatic annotation (unreviewed entries).

Sub-pathway: phenylpyruvate from prephenate
Step 1 of 1: prephenate dehydratase (EC 4.2.1.51). Genes: BC643_1511 (A0A419W724)
  prephenate + H(+) = 3-phenylpyruvate + CO2 + H2O [RHEA:21648]
